A KEGG organism pathway
Organism: Ligilactobacillus animalis (Prokaryotes > Bacteria > Bacilli > Ligilactobacillus)
The steps and any description are KEGG's general ones. This genome's genes are matched to them by orthology.
Only part of this genome's gene assignments is listed here.

Interactions and regulation (reference wiring, genes placed by orthology):
  FAX13_03955 [iscS] activates thiI.

Genes:
  mnmA (FAX13_03965): tRNA-uridine 2-sulfurtransferase [K00566; EC 2.8.1.13]
  thiI (FAX13_03780): tRNA uracil 4-sulfurtransferase [K03151; EC 2.8.1.4]
  FAX13_03955: cysteine desulfurase [K04487; EC 2.8.1.7]

Name of this pathway: Sulfur relay system - Ligilactobacillus animalis
KEGG pathway lani04122
Class: Genetic Information Processing > Folding, sorting and degradation
